Glutathione metabolism - Streptomyces armeniacus
KEGG pathway sarm00480
Organism: Streptomyces armeniacus (Prokaryotes > Bacteria > Actinomycetota > Streptomyces)
Genes are placed on KEGG's reference pathway by orthology. The organism may not use every step.
Class: Metabolism > Metabolism of other amino acids

## Reactions
* L-Glutamate => gamma-L-Glutamyl-L-cysteine. ATP + L-Glutamate + L-Cysteine <=> ADP + Orthophosphate + gamma-L-Glutamyl-L-cysteine (R00894, EC 6.3.2.2). Catalysed by glutamate---cysteine ligase / carboxylate-amine ligase: DVA86_09825.
* 5-Oxoproline => L-Glutamate. ATP + 5-Oxoproline + 2 H2O <=> ADP + Orthophosphate + L-Glutamate (R00251, EC 3.5.2.9). Catalysed by 5-oxoprolinase (ATP-hydrolysing): DVA86_23985; 5-oxoprolinase (ATP-hydrolysing) subunit A: DVA86_19275, DVA86_26220.
* Glutathione => Cys-Gly + L-Glutamate. Glutathione + H2O <=> Cys-Gly + L-Glutamate (R00494, EC 3.4.19.13). Catalysed by gamma-glutamyltranspeptidase / glutathione hydrolase: ggt (DVA86_00385), DVA86_00420, DVA86_13675.
* Cys-Gly => Glycine + L-Cysteine. Cys-Gly + H2O <=> L-Cysteine + Glycine (R00899, EC 3.4.11.1, 3.4.11.2). Catalysed by leucyl aminopeptidase: DVA86_09195; aminopeptidase N: pepN (DVA86_23330), pepN (DVA86_23615), pepN (DVA86_33530).
* Glutathione + L-Amino acid => (5-L-Glutamyl)-L-amino acid + Cys-Gly. Glutathione + L-Amino acid <=> Cys-Gly + (5-L-Glutamyl)-L-amino acid (R01262, EC 2.3.2.2). Catalysed by gamma-glutamyltranspeptidase / glutathione hydrolase: ggt, DVA86_00420, DVA86_13675.
* R-S-Glutathione => R-S-Cysteinylglycine + L-Glutamate. R-S-Glutathione + H2O <=> R-S-Cysteinylglycine + L-Glutamate (R03916, EC 2.3.2.2). Catalysed by gamma-glutamyltranspeptidase / glutathione hydrolase: ggt, DVA86_00420, DVA86_13675.
* R-S-Cysteinylglycine => S-Substituted L-cysteine + Glycine. R-S-Cysteinylglycine + H2O <=> S-Substituted L-cysteine + Glycine (R04951, EC 3.4.11.1, 3.4.11.2). Catalysed by leucyl aminopeptidase: DVA86_09195; aminopeptidase N: pepN.
* NADP+ => NADPH. Isocitrate + NADP+ <=> 2-Oxoglutarate + CO2 + NADPH + H+ (R00267, EC 1.1.1.42). Catalysed by isocitrate dehydrogenase: DVA86_01315.
* NADP+ => NADPH. 6-Phospho-D-gluconate + NADP+ <=> D-Ribulose 5-phosphate + CO2 + NADPH + H+ (R01528, EC 1.1.1.44). Catalysed by 6-phosphogluconate dehydrogenase: gnd (DVA86_13375).
* NADP+ => NADPH. beta-D-Glucose 6-phosphate + NADP+ <=> D-Glucono-1,5-lactone 6-phosphate + NADPH + H+ (R02736, EC 1.1.1.363, 1.1.1.49). Catalysed by glucose-6-phosphate 1-dehydrogenase: DVA86_00080, DVA86_10420.
* L-Ornithine => Putrescine. L-Ornithine <=> Putrescine + CO2 (R00670, EC 4.1.1.17). Catalysed by ornithine decarboxylase: DVA86_13545.
* Putrescine => Spermidine. S-Adenosylmethioninamine + Putrescine <=> 5'-Methylthioadenosine + Spermidine (R01920, EC 2.5.1.16). Catalysed by spermidine synthase: DVA86_03215.
* Cadaverine => Aminopropylcadaverine. S-Adenosylmethioninamine + Cadaverine <=> 5'-Methylthioadenosine + Aminopropylcadaverine (R08359, EC 2.5.1.16). Catalysed by spermidine synthase: DVA86_03215.
